# Phenylalanine metabolism - Anabaena cylindrica
KEGG pathway acy00360
Organism: Anabaena cylindrica (Prokaryotes > Bacteria > Cyanobacteriota > Anabaena)
Genes are placed on KEGG's reference pathway by orthology. The organism may not use every step.
Class: Metabolism > Amino acid metabolism

Reactions:
Phenylpyruvate <=> L-Phenylalanine. L-Phenylalanine + 2-Oxoglutarate <=> Phenylpyruvate + L-Glutamate (R00694, EC 2.6.1.1, 2.6.1.9). Catalysed by aspartate aminotransferase: Anacy_2354; histidinol-phosphate aminotransferase: Anacy_5527.
Phenylpyruvate => 2-Hydroxyphenylacetate. Phenylpyruvate + Oxygen <=> 2-Hydroxyphenylacetate + CO2 (R01372, EC 1.13.11.27). Catalysed by 4-hydroxyphenylpyruvate dioxygenase: Anacy_1709.
Phenylpyruvate <=> 2-Hydroxy-3-phenylpropenoate (R01378, EC 5.3.2.1). Catalysed by phenylpyruvate tautomerase: Anacy_1558.
2-Phenylacetamide => Phenylacetic acid. 2-Phenylacetamide + H2O <=> Phenylacetic acid + Ammonia (R02540, EC 3.5.1.4). Catalysed by amidase: Anacy_2071.
Phenethylamine <=> Phenylacetaldehyde. Phenethylamine + Oxygen + H2O <=> Phenylacetaldehyde + Ammonia + Hydrogen peroxide (R02613, EC 1.4.3.21). Catalysed by primary-amine oxidase: Anacy_5055.
